Organism: Burkholderia reimsis. Proteins placed by automatic annotation (unreviewed entries).

Sub-pathway: isopentenyl diphosphate from 1-deoxy-D-xylulose 5-phosphate
Step 1 of 6: 1-deoxy-D-xylulose-5-phosphate reductoisomerase (EC 1.1.1.267). Genes: dxr (DPV79_06945, A0A365R0B3)
  2-C-methyl-D-erythritol 4-phosphate + NADP(+) = 1-deoxy-D-xylulose 5-phosphate + NADPH + H(+) [RHEA:13717]
Step 2 of 6: 2-C-methyl-D-erythritol 4-phosphate cytidylyltransferase (EC 2.7.7.60). Genes: ispD (DPV79_07295, A0A365QZN1)
  2-C-methyl-D-erythritol 4-phosphate + CTP + H(+) = 4-CDP-2-C-methyl-D-erythritol + diphosphate [RHEA:13429]
Step 3 of 6: 4-(cytidine 5'-diphospho)-2-C-methyl-D-erythritol kinase (EC 2.7.1.148). Genes: ispE (DPV79_17690, A0A365QVJ4)
  4-CDP-2-C-methyl-D-erythritol + ATP = 4-CDP-2-C-methyl-D-erythritol 2-phosphate + ADP + H(+) [RHEA:18437]
Step 4 of 6: 2-C-methyl-D-erythritol 2,4-cyclodiphosphate synthase (EC 4.6.1.12). Genes: ispF (DPV79_07300, A0A365QZK9)
  4-CDP-2-C-methyl-D-erythritol 2-phosphate = 2-C-methyl-D-erythritol 2,4-cyclic diphosphate + CMP [RHEA:23864]
Step 5 of 6: (E)-4-hydroxy-3-methylbut-2-enyl-diphosphate synthase (flavodoxin) (EC 1.17.7.3). Genes: ispG (DPV79_07985, A0A365R008)
  (2E)-4-hydroxy-3-methylbut-2-enyl diphosphate + oxidized [flavodoxin] + H2O + 2 H(+) = 2-C-methyl-D-erythritol 2,4-cyclic diphosphate + reduced [flavodoxin] [RHEA:43604]
Step 6 of 6: 4-hydroxy-3-methylbut-2-enyl diphosphate reductase (EC 1.17.7.4). Genes: ispH (DPV79_12010, A0A365QWT8)
  isopentenyl diphosphate + 2 oxidized [2Fe-2S]-[ferredoxin] + H2O = (2E)-4-hydroxy-3-methylbut-2-enyl diphosphate + 2 reduced [2Fe-2S]-[ferredoxin] + 2 H(+) [RHEA:24488]
  dimethylallyl diphosphate + 2 oxidized [2Fe-2S]-[ferredoxin] + H2O = (2E)-4-hydroxy-3-methylbut-2-enyl diphosphate + 2 reduced [2Fe-2S]-[ferredoxin] + 2 H(+) [RHEA:24825]
Step 6 of 6: 4-hydroxy-3-methylbut-2-enyl diphosphate reductase (EC 1.17.7.4). Genes: ispH (DPV79_04430, A0A365R1Z8)
  dimethylallyl diphosphate + 2 oxidized [2Fe-2S]-[ferredoxin] + H2O = (2E)-4-hydroxy-3-methylbut-2-enyl diphosphate + 2 reduced [2Fe-2S]-[ferredoxin] + 2 H(+) [RHEA:24825]
  isopentenyl diphosphate + 2 oxidized [2Fe-2S]-[ferredoxin] + H2O = (2E)-4-hydroxy-3-methylbut-2-enyl diphosphate + 2 reduced [2Fe-2S]-[ferredoxin] + 2 H(+) [RHEA:24488]

Pathway: isopentenyl diphosphate biosynthesis via DXP pathway (isoprenoid biosynthesis) in Burkholderia reimsis.
